L-proline biosynthesis in Neosynechococcus sphagnicola sy1

Class: Amino-acid biosynthesis. Proteins placed by automatic annotation (unreviewed entries).

Sub-pathway: L-proline from L-glutamate 5-semialdehyde
Step 1 of 1: pyrroline-5-carboxylate reductase (EC 1.5.1.2). Genes: proC (DO97_03960, A0A098TKL1)
  L-proline + NAD(+) = (S)-1-pyrroline-5-carboxylate + NADH + 2 H(+) [RHEA:14105]
  L-proline + NADP(+) = (S)-1-pyrroline-5-carboxylate + NADPH + 2 H(+) [RHEA:14109]
